# beta-Alanine metabolism - Ustilaginoidea virens
KEGG pathway uvi00410
Organism: Ustilaginoidea virens (Eukaryotes > Fungi > Ascomycetes > Sordariomycetes)
Projected from a reference pathway through KEGG orthologs, so not all of it need apply to this organism.
Only part of this genome's gene assignments is listed here.
Class: Metabolism > Metabolism of other amino acids

Malonate semialdehyde pathway, propanoyl-CoA => acetyl-CoA (module M00013, partly present):
1. Propanoyl-CoA <=> Propenoyl-CoA. Reaction R04432 or R12356.
2. Propenoyl-CoA <=> 3-Hydroxypropionyl-CoA. 3-Hydroxypropionyl-CoA <=> Propenoyl-CoA + H2O (R03045, EC 4.2.1.17, 4.2.1.-). Catalysed by enoyl-CoA hydratase: UV8b_02862 (66063640); multifunctional beta-oxidation protein: UV8b_04236 (66065014).
3. 3-Hydroxypropionyl-CoA <=> 3-Hydroxypropanoate. 3-Hydroxypropanoate + CoA <=> 3-Hydroxypropionyl-CoA + H2O (R03158, EC 3.1.2.4). Catalysed by 3-hydroxyisobutyryl-CoA hydrolase: UV8b_06930 (66067707).
4. 3-Hydroxypropanoate <=> 3-Oxopropanoate. 3-Hydroxypropanoate + NAD+ <=> 3-Oxopropanoate + NADH + H+ (R01608, EC 1.1.1.59). Catalysed by 3-hydroxyisobutyrate/3-hydroxypropionate dehydrogenase: UV8b_04461 (66065239).
5. 3-Oxopropanoate => Acetyl-CoA. 3-Oxopropanoate + CoA + NAD+ <=> Acetyl-CoA + CO2 + NADH + H+ (R00705, EC 1.2.1.18, 1.2.1.27). Catalysed by malonate-semialdehyde dehydrogenase (acetylating) / methylmalonate-semialdehyde dehydrogenase: UV8b_01933 (66062711). Alternatively: 3-Oxopropanoate + CoA + NADP+ <=> Acetyl-CoA + CO2 + NADPH + H+ (R00706, EC 1.2.1.18). Catalysed by malonate-semialdehyde dehydrogenase (acetylating) / methylmalonate-semialdehyde dehydrogenase: UV8b_01933.

Further reactions:
  beta-Alanine <=> 3-Oxopropanoate. beta-Alanine + 2-Oxoglutarate <=> 3-Oxopropanoate + L-Glutamate (R00908, EC 2.6.1.19). Catalysed by 4-aminobutyrate aminotransferase / (S)-3-amino-2-methylpropionate transaminase: UV8b_06551 (66067328).
  beta-Alanine => Pantothenate. ATP + (R)-Pantoate + beta-Alanine <=> AMP + Diphosphate + Pantothenate (R02473, EC 6.3.2.1). Catalysed by pantoate--beta-alanine ligase: UV8b_00215 (66060993).
  L-Aspartate => beta-Alanine. L-Aspartate <=> beta-Alanine + CO2 (R00489, EC 4.1.1.15). Catalysed by glutamate decarboxylase: UV8b_05401 (66066178), UV8b_06120 (66066897).
  Spermine => Spermidine + 3-Aminopropanal. Spermine + Oxygen + H2O <=> Spermidine + 3-Aminopropanal + Hydrogen peroxide (R09076, EC 1.5.3.16). Catalysed by polyamine oxidase: UV8b_05155 (66065933).
  3-Aminopropanal => beta-Alanine. 3-Aminopropanal + NAD+ + H2O <=> beta-Alanine + NADH + H+ (R00904, EC 1.2.1.3). Catalysed by aldehyde dehydrogenase (NAD+): UV8b_03255 (66064033), UV8b_03576 (66064354), UV8b_06184 (66066961), UV8b_06649 (66067426).
  Spermidine => 1,3-Diaminopropane + 4-Aminobutyraldehyde. Spermidine + Oxygen + H2O <=> 1,3-Diaminopropane + 4-Aminobutyraldehyde + Hydrogen peroxide (R01914, EC 1.5.3.14). Catalysed by polyamine oxidase: UV8b_05155.
  4-Aminobutyraldehyde => 4-Aminobutanoate. 4-Aminobutyraldehyde + NAD+ + H2O <=> 4-Aminobutanoate + NADH + H+ (R02549, EC 1.2.1.3). Catalysed by aldehyde dehydrogenase (NAD+): UV8b_03255, UV8b_03576, UV8b_06184, UV8b_06649.
  1,3-Diaminopropane => 3-Aminopropanal. 1,3-Diaminopropane + Oxygen + H2O <=> 3-Aminopropanal + Ammonia + Hydrogen peroxide (R03139, EC 1.4.3.21). Catalysed by primary-amine oxidase: UV8b_01895 (66062673), UV8b_03324 (66064102).
